Organism: Cephaloticoccus primus. Proteins placed by automatic annotation (unreviewed entries).

Sub-pathway: menaquinol from 1,4-dihydroxy-2-naphthoate
Step 1 of 2: 1,4-dihydroxy-2-naphthoate polyprenyltransferase (EC 2.5.1.74). Genes: menA (AXK11_03925, A0A139SPU8)
  an all-trans-polyprenyl diphosphate + 1,4-dihydroxy-2-naphthoate + H(+) = a 2-demethylmenaquinol + CO2 + diphosphate [RHEA:26478]
Step 2 of 2: demethylmenaquinone methyltransferase (EC 2.1.1.163). Genes: menG (AXK11_06135, A0A139SLX9)
  a 2-demethylmenaquinol + S-adenosyl-L-methionine = a menaquinol + S-adenosyl-L-homocysteine + H(+) [RHEA:42640]

Not placed at a step:
Member: 1,4-dihydroxy-2-naphthoyl-CoA synthase (EC 4.1.3.36). Genes: menB (AXK11_01160, A0A139STZ2)
  2-succinylbenzoyl-CoA + H(+) = 1,4-dihydroxy-2-naphthoyl-CoA + H2O [RHEA:26562]

Pathway: menaquinone biosynthesis (quinol/quinone metabolism) in Cephaloticoccus primus.
